Malonyl-CoA biosynthesis in Flavobacterium humi

Class: Lipid metabolism. Proteins placed by automatic annotation (unreviewed entries).

Sub-pathway: malonyl-CoA from acetyl-CoA
Step 1 of 1: biotin carboxylase (EC 6.3.4.14). Genes: accC (E4635_05960, A0A4Z0LB52)
  N(6)-biotinyl-L-lysyl-[protein] + hydrogencarbonate + ATP = N(6)-carboxybiotinyl-L-lysyl-[protein] + ADP + phosphate + H(+) [RHEA:13501]
Step 1 of 1: acetyl-CoA carboxytransferase (EC 2.1.3.15). Genes: accA (E4635_14520, A0A4Z0L657), accD (E4635_12155, A0A4Z0L713)
  N(6)-carboxybiotinyl-L-lysyl-[protein] + acetyl-CoA = N(6)-biotinyl-L-lysyl-[protein] + malonyl-CoA [RHEA:54728]
